# Coenzyme metabolism > chlorophyll metabolism > chlorophyll biosynthesis > de novo phytyl-diphosphate biosynthesis

Organism: Zoysia japonica ssp. nagirizaki
Source: MapMan bin assignment (PLAZA 5.0)

Coenzyme metabolism > chlorophyll metabolism > chlorophyll biosynthesis > de novo phytyl-diphosphate biosynthesis > geranylgeranyl reductase (CHLP) (3):
- Zjn_sc00007.1.g04940.1.sm.mkhc
- Zjn_sc00022.1.g01430.1.am.mk
- Zjn_sc00026.1.g02910.1.sm.mk

Identifier: 7.13.1.8
Parent bin: Coenzyme metabolism > chlorophyll metabolism > chlorophyll biosynthesis
Child terms with annotated genes: Coenzyme metabolism > chlorophyll metabolism > chlorophyll biosynthesis > de novo phytyl-diphosphate biosynthesis > geranylgeranyl reductase (CHLP) (3)
